Mitotic G2-G2/M phases

Organism: Rattus norvegicus
Source: Reactome R-RNO-453274

Inferred computationally, by protein orthology, from the curated human pathway; names of forms and residue numbers follow that pathway's proteins.

Parent pathway: Cell Cycle, Mitotic
Contains the pathways:
- G2 Phase (followed by: G2/M Transition)
- G2/M Transition

References, PMID: 11719058, 23141205, 25128564

Members (sub-pathways included) (164): A0A8I5ZNE7, A0A8I5ZZ18, A0A8I6A1X1, A0A8I6AIV4, A0A8J8YP33, Actr1a, Adrm1, Ajuba, Akap9, Alms1, Aurka, B2RYP8, B4F7C2, Bora, Btrc, Ccna1, Ccna2, Ccnb1, Ccnb2, Ccnb2-ps2, Ccnh, Ccp110, Cdc25a, Cdc25b, Cdc25c, Cdk1, Cdk11b, Cdk2, Cdk5rap2, Cdk7, Cep131, Cep135, Cep152, Cep164, Cep192, Cep250, Cep290, Cep41, Cep43, Cep57, Cep63, Cep70, Cep72, Cep76, Cep78, Cetn2, Ckap5, Clasp1, Cpap, Csnk1d, Csnk1e, Cul1, Dctn1, Dctn2, Dync1h1, Dync1i2, Dynll1, E2f1, E2f3, Fbxl7, Fbxw11, Fkbpl, Foxm1, Fzr1, Gtse1, Haus1, Haus4, Haus5, Haus6, Haus7, Haus8, Hjurp, Hsp90aa1, Hsp90ab1, Lcmt1, Mapre1, Mis18bp1, Mnat1, Mzt1, Mzt2, Nde1, Nedd1, Nek2l1, Ninl, Nme7, Obi1, Odf2, Ofd1, Optn, Pafah1b1, Pcm1, Pcnt, Phlda1, Pkmyt1, Plk1, Plk4, Ppme1, Ppp1cb, Ppp1r12a, Ppp1r12b, Ppp2ca, Ppp2cb, Ppp2r1a, Ppp2r1b, Ppp2r2a, Ppp2r3b, Prkaca, Prkar2b, Psma1, Psma2, Psma3, Psma4, Psma5, Psma6, Psma7, Psmb1, Psmb2, Psmb3, Psmb4, Psmb5, Psmb6, Psmb6l1, Psmb7, Psmc1, Psmc2, Psmc3, Psmc4, Psmc5, Psmd1, Psmd11, Psmd12, Psmd13, Psmd2, Psmd6, Psmd7, Psmd8, Q4V8E2, Rab8a, Rbx1, Rps27a, Sfi1, Sgo1, Skp1, Ssna1, Ticrr, Tp53, Tpx2, Tuba1a, Tuba4a, Tubb4b, Tubb5, Tubg1, Tubg2, Tubgcp3, Tubgcp4, Tubgcp5, Tubgcp6, Uba52, Ubb, Ubc, Wee1, Xpo1, Ywhae, Ywhag